Secondary metabolism

Organism: Triticum dicoccoides
Source: Plant Reactome R-TDI-2744344; GO: secondary metabolite biosynthetic process (GO:0044550)

Inferred computationally, by protein orthology, from the curated rice pathway; names of forms and residue numbers follow that pathway's proteins.

Parent pathway: Metabolism and regulation
Child pathways:
- 13-LOX and 13-HPL pathway
- Anthocyanin biosynthesis (delphinidin 3-O-glucoside)
- Anthocyanin biosynthesis (pelargonidin 3-O-glucoside, cyanidin 3-O-glucoside)
- Carotenoid biosynthesis
- Coumarin biosynthesis (via 2-coumarate)
- Divinyl ether biosynthesis II (13-LOX)
- Ent-kaurene biosynthesis
- Flavonoid biosynthesis
- Galactosylcyclitol biosynthesis
- Gentiodelphin biosynthesis
- Geranylgeranyldiphosphate biosynthesis II (plastidic)
- Hydroxycinnamic acid serotonin amides biosynthesis
- Kievitone biosynthesis
- Lactucaxanthin biosynthesis
- Leucodelphinidin biosynthesis
- Leucopelargonidin and leucocyanidin biosynthesis
- Linear furanocoumarin biosynthesis
- Lycopene catabolism
- Maackiain biosynthesis
- Medicarpin biosynthesis
- Mevalonate pathway
- Momilactone biosynthesis
- Monoterpene biosynthesis
- Myo-inositol biosynthesis
- Oleoresin monoterpene volatiles biosynthesis
- Phaseic acid biosynthesis
- Phenylpropanoid biosynthesis, initial reactions
- Phenylpropanoid biosynthesis
- Phytic acid biosynthesis
- Phytyl-PP biosynthesis
- Pinobanksin biosynthesis
- Polyisoprenoid biosynthesis
- Resveratrol biosynthesis
- Salicylate biosynthesis
- Secologanin and strictosidine biosynthesis
- Sterol biosynthesis
- Suberin biosynthesis
- Tricin biosynthesis
- UDP-N-acetylgalactosamine biosynthesis
- Wighteone and luteone biosynthesis

Participating genes (sub-pathways included) (325): ERA1, LOC119267007, LOC119267500, LOC119268603, LOC119268701, LOC119270461, LOC119270674, LOC119270800, LOC119270969, LOC119270978, LOC119271645, LOC119272443, LOC119273544, LOC119274486, LOC119274583, LOC119274587, LOC119274819, LOC119274849, LOC119276362, LOC119276547, LOC119277523, LOC119278614, LOC119279096, LOC119279789, LOC119280475, LOC119280476, LOC119280487, LOC119282564, LOC119282643, LOC119284757, LOC119284878, LOC119285016, LOC119285949, LOC119286201, LOC119286815, LOC119287690, LOC119287720, LOC119288732, LOC119289673, LOC119289785, LOC119291113, LOC119291410, LOC119291638, LOC119291928, LOC119292174, LOC119293750, LOC119293764, LOC119294231, LOC119294765, LOC119294902, LOC119295285, LOC119295608, LOC119295985, LOC119296732, LOC119297269, LOC119298720, LOC119298739, LOC119298968, LOC119300036, LOC119300823, LOC119300878, LOC119301313, LOC119301322, LOC119301388, LOC119301706, LOC119301792, LOC119302032, LOC119302075, LOC119303154, LOC119303569, LOC119304033, LOC119304175, LOC119304966, LOC119306746, LOC119306941, LOC119306981, LOC119306983, LOC119307202, LOC119307282, LOC119308368, LOC119308986, LOC119309221, LOC119309679, LOC119309763, LOC119309940, LOC119310825, LOC119311173, LOC119311834, LOC119312228, LOC119312351, LOC119312374, LOC119312504, LOC119314263, LOC119316108, LOC119316552, LOC119316877, LOC119316920, LOC119316929, LOC119317085, LOC119317181, LOC119317363, LOC119317512, LOC119317577, LOC119317588, LOC119317608, LOC119317865, LOC119319175, LOC119320474, LOC119322175, LOC119322839, LOC119323008, LOC119324366, LOC119324987, LOC119325433, LOC119325740, LOC119328916, LOC119329499, LOC119329613, LOC119331265, LOC119331582, LOC119331583, LOC119331704, LOC119331801, LOC119333090, LOC119334483, LOC119334749, LOC119336441, LOC119336604, LOC119336769, LOC119336787, LOC119336873, LOC119337200, LOC119337418, LOC119337486, LOC119338089, LOC119338335, LOC119338716, LOC119339696, LOC119339852, LOC119340453, LOC119341611, LOC119342180, LOC119345084, LOC119349646, LOC119349729, LOC119352829, LOC119352838, LOC119353082, LOC119353812, LOC119354057, LOC119354812, LOC119354938, LOC119355619, LOC119355848, LOC119356682, LOC119356858, LOC119356859, LOC119356908, LOC119356910, LOC119356930, LOC119357147, LOC119358473, LOC119358838, LOC119360139, LOC119360175, LOC119361794, LOC119361861, LOC119361866, LOC119361868, LOC119362997, LOC119363245, LOC119363401, LOC119363525, LOC119363591, LOC119364074, LOC119364799, LOC119364992, LOC119365932, LOC119366155, LOC119366158, LOC119366176, LOC119366430, LOC119366541, LOC119366543, LOC119366655, LOC119367133, LOC119368620, LOC119368967, LOC130685182, TRIDC1AG003460, TRIDC1AG004380, TRIDC1AG013350, TRIDC1AG017010, TRIDC1AG027170, TRIDC1AG031230, TRIDC1AG038690, TRIDC1AG048930, TRIDC1AG061190, TRIDC1BG004260, TRIDC1BG004270, TRIDC1BG005610, TRIDC1BG017890, TRIDC1BG021090, TRIDC1BG036280, TRIDC1BG036640, TRIDC1BG043970, TRIDC1BG052260, TRIDC1BG055600, TRIDC1BG060930, TRIDC1BG070130, TRIDC1BG071020, TRIDC1BG074020, TRIDC2AG002660, TRIDC2AG002670, TRIDC2AG002830, TRIDC2AG004770, TRIDC2AG008670, TRIDC2AG025300, TRIDC2AG028010, TRIDC2AG028390, TRIDC2AG032610, TRIDC2AG036860, TRIDC2AG045820, TRIDC2AG046080, TRIDC2AG055000, TRIDC2AG055010, TRIDC2AG069640, TRIDC2BG005260, TRIDC2BG010440, TRIDC2BG029780, TRIDC2BG040930, TRIDC2BG048740, TRIDC2BG049050, TRIDC2BG057740, TRIDC2BG057760, TRIDC2BG057770, TRIDC2BG074900, TRIDC2BG088640, TRIDC3AG001190, TRIDC3AG003050, TRIDC3AG005940, TRIDC3AG034470, TRIDC3AG044890, TRIDC3AG045080, TRIDC3AG051220, TRIDC3AG056040, TRIDC3AG058400, TRIDC3BG000210, TRIDC3BG001030, TRIDC3BG021800, TRIDC3BG041440, TRIDC3BG046630, TRIDC3BG051090, TRIDC3BG062720, TRIDC3BG064970, TRIDC3BG080700, TRIDC3BG083420, TRIDC4AG001260, TRIDC4AG042470, TRIDC4AG051820, TRIDC4AG055030, TRIDC4AG063720, TRIDC4BG052100, TRIDC4BG053600, TRIDC4BG057230, TRIDC4BG059100, TRIDC4BG062660, TRIDC5AG000280, TRIDC5AG000720, TRIDC5AG001270, TRIDC5AG022190, TRIDC5AG027830, TRIDC5AG031910, TRIDC5AG037640, TRIDC5AG044660, TRIDC5AG065150, TRIDC5AG067950, TRIDC5AG072740, TRIDC5AG074180, TRIDC5AG075700, TRIDC5AG077570, TRIDC5AG077650, TRIDC5AG078370, TRIDC5BG000800, TRIDC5BG001260, TRIDC5BG023150, TRIDC5BG023730, TRIDC5BG029210, TRIDC5BG039750, TRIDC5BG048530, TRIDC5BG070680, TRIDC6AG001340, TRIDC6AG004980, TRIDC6AG023650, TRIDC6AG024580, TRIDC6AG033680, TRIDC6AG035450, TRIDC6AG041630, TRIDC6AG042980, TRIDC6AG057570, TRIDC6AG058250, TRIDC6BG029100, TRIDC6BG030060, TRIDC6BG038080, TRIDC6BG040580, TRIDC6BG042200, TRIDC6BG050400, TRIDC6BG072600, TRIDC7AG003080, TRIDC7AG009310, TRIDC7AG016730, TRIDC7AG016820, TRIDC7AG019460, TRIDC7AG024490, TRIDC7AG031960, TRIDC7AG043140, TRIDC7AG052130, TRIDC7AG059530, TRIDC7AG077320, TRIDC7BG009300, TRIDC7BG015020, TRIDC7BG034410, TRIDC7BG046710, TRIDC7BG052460, TRIDC7BG073780